Trans-cinnamate biosynthesis in Arabis alpina

Class: Phenylpropanoid metabolism. Proteins placed by automatic annotation (unreviewed entries).

Sub-pathway: trans-cinnamate from L-phenylalanine
Step 1 of 1: phenylalanine ammonia-lyase (EC 4.3.1.24); phenylalanine/tyrosine ammonia-lyase (EC 4.3.1.25). Genes: AALP_Aa8g036000 (A0A087G4S1), AALP_Aa5g163700 (A0A087GXH4), AALP_Aa4g144000 (A0A087H392), AALP_Aa3g110100 (A0A087H8G1)
  L-phenylalanine = (E)-cinnamate + NH4(+) [RHEA:21384]
